# Galactose metabolism - Aerococcus urinaeequi
KEGG pathway aui00052
Organism: Aerococcus urinaeequi (Prokaryotes > Bacteria > Bacilli > Aerococcus)
Projected from a reference pathway through KEGG orthologs, so not all of it need apply to this organism.
Class: Metabolism > Carbohydrate metabolism

[UDP-Gal biosynthesis, Gal => UDP-Gal (module M00554, complete in this genome)]
(1) alpha-D-Galactose => alpha-D-Galactose 1-phosphate. ATP + alpha-D-Galactose <=> ADP + alpha-D-Galactose 1-phosphate (R01092, EC 2.7.1.6). Catalysed by galactokinase: APT62_02950, APT62_04870.
(2) alpha-D-Galactose 1-phosphate <=> UDP-alpha-D-galactose. UDP-glucose + alpha-D-Galactose 1-phosphate <=> D-Glucose 1-phosphate + UDP-alpha-D-galactose (R00955, EC 2.7.7.12). Catalysed by UDPglucose--hexose-1-phosphate uridylyltransferase: APT62_04865.

[Further reactions]
UDP-alpha-D-galactose <=> UDP-glucose. UDP-glucose <=> UDP-alpha-D-galactose (R00291, EC 5.1.3.2). Catalysed by UDP-glucose 4-epimerase: APT62_07630.
D-Tagatose 6-phosphate <=> D-Tagatose 1,6-bisphosphate. D-Tagatose 6-phosphate + ATP <=> D-Tagatose 1,6-bisphosphate + ADP (R03236, EC 2.7.1.11, 2.7.1.144). Catalysed by 6-phosphofructokinase 1: APT62_06430; tagatose 6-phosphate kinase: APT62_01855.
D-Tagatose 1,6-bisphosphate <=> Glycerone phosphate + D-Glyceraldehyde 3-phosphate (R01069, EC 4.1.2.40). Catalysed by tagatose 1,6-diphosphate aldolase: APT62_01870.
D-Tagatose 6-phosphate <=> D-Tagatose 1,6-bisphosphate. CTP + D-Tagatose 6-phosphate <=> CDP + D-Tagatose 1,6-bisphosphate (R03237, EC 2.7.1.11). Catalysed by 6-phosphofructokinase 1: APT62_06430.
D-Tagatose 6-phosphate <=> D-Tagatose 1,6-bisphosphate. UTP + D-Tagatose 6-phosphate <=> UDP + D-Tagatose 1,6-bisphosphate (R03238, EC 2.7.1.11). Catalysed by 6-phosphofructokinase 1: APT62_06430.
D-Tagatose 6-phosphate <=> D-Tagatose 1,6-bisphosphate. ITP + D-Tagatose 6-phosphate <=> IDP + D-Tagatose 1,6-bisphosphate (R03239, EC 2.7.1.11). Catalysed by 6-phosphofructokinase 1: APT62_06430.
alpha-D-Glucose <=> alpha-D-Glucose 6-phosphate. ATP + alpha-D-Glucose <=> ADP + alpha-D-Glucose 6-phosphate (R01786, EC 2.7.1.2). Catalysed by glucokinase: APT62_03705.
D-Galactose 6-phosphate <=> D-Tagatose 6-phosphate (R03240, EC 5.3.1.26). Catalysed by galactose-6-phosphate isomerase: APT62_01860, APT62_01865.
alpha-D-Galactosyl-(1->3)-1D-myo-inositol <=> D-Galactose + myo-Inositol. alpha-D-Galactosyl-(1->3)-1D-myo-inositol + H2O <=> myo-Inositol + D-Galactose (R01194, EC 3.2.1.22). Catalysed by alpha-galactosidase: APT62_04910.
Raffinose => Sucrose. Raffinose + H2O <=> D-Galactose + Sucrose (R01103, EC 3.2.1.22). Catalysed by alpha-galactosidase: APT62_04910.
Sucrose => D-Glucose + D-Fructose. Sucrose + H2O <=> D-Fructose + D-Glucose (R00801, EC 3.2.1.26). Catalysed by beta-fructofuranosidase: APT62_01465, APT62_06320.
Raffinose => Melibiose. Raffinose + H2O <=> Melibiose + D-Fructose (R02410, EC 3.2.1.26). Catalysed by beta-fructofuranosidase: APT62_01465, APT62_06320.
Melibiose => D-Galactose + D-Glucose. Melibiose + H2O <=> D-Galactose + D-Glucose (R01101, EC 3.2.1.22). Catalysed by alpha-galactosidase: APT62_04910.
Stachyose => D-Galactose + Raffinose. Stachyose + H2O <=> Raffinose + D-Galactose (R03634, EC 3.2.1.22). Catalysed by alpha-galactosidase: APT62_04910.
Stachyose => D-Gal alpha 1->6D-Gal alpha 1->6D-Glucose. Stachyose + H2O <=> D-Gal alpha 1->6D-Gal alpha 1->6D-Glucose + D-Fructose (R03635, EC 3.2.1.26). Catalysed by beta-fructofuranosidase: APT62_01465, APT62_06320.
D-Gal alpha 1->6D-Gal alpha 1->6D-Glucose => Melibiose + D-Galactose. D-Gal alpha 1->6D-Gal alpha 1->6D-Glucose + H2O <=> D-Galactose + Melibiose (R05549, EC 3.2.1.22). Catalysed by alpha-galactosidase: APT62_04910.
D-Glucose 1-phosphate <=> UDP-glucose. UTP + D-Glucose 1-phosphate <=> Diphosphate + UDP-glucose (R00289, EC 2.7.7.9). Catalysed by UTP--glucose-1-phosphate uridylyltransferase: APT62_01270, APT62_07155.
D-Glucose 1-phosphate <=> alpha-D-Glucose 6-phosphate (R00959, EC 5.4.2.2). Catalysed by phosphoglucomutase: APT62_01280.
3-beta-D-Galactosyl-sn-glycerol <=> Glycerol + D-Galactose. 3-beta-D-Galactosyl-sn-glycerol + H2O <=> D-Galactose + Glycerol (R01104, EC 3.2.1.22). Catalysed by alpha-galactosidase: APT62_04910.
Epimelibiose <=> D-Mannose + D-Galactose. Epimelibiose + H2O <=> D-Mannose + D-Galactose (R01329, EC 3.2.1.22). Catalysed by alpha-galactosidase: APT62_04910.
Melibiitol <=> D-Sorbitol + D-Galactose. Melibiitol + H2O <=> D-Sorbitol + D-Galactose (R02926, EC 3.2.1.22). Catalysed by alpha-galactosidase: APT62_04910.

[Modules complete in this genome]
UDP-Gal biosynthesis, Gal => UDP-Gal (M00554)
